Organism: Pseudoleptotrichia goodfellowii JCM16774, genome GCF_007990505.1 (Fusobacteriota); 7 of 10 orthologous groups of one pathway present.

- AcoB, Pyruvate/2-oxoglutarate/acetoin dehydrogenase complex, dehydrogenase (E1) component, beta subunit (COG0022; EC 1.2.4.1): FVE72_RS11325 (WP_006807051.1, 332 aa)
- AceF, Pyruvate/2-oxoglutarate dehydrogenase complex, dihydrolipoamide acyltransferase (E2) component (COG0508; EC 2.3.1.12): FVE72_RS08530 (WP_026738007.1, 344 aa)
- PorA, Pyruvate:ferredoxin oxidoreductase or related 2-oxoacid:ferredoxin oxidoreductase, alpha subunit (COG0674; EC 1.2.7.1): FVE72_RS01370 (WP_026736958.1, 1178 aa)
- PorB, Pyruvate:ferredoxin oxidoreductase or related 2-oxoacid:ferredoxin oxidoreductase, beta subunit (COG1013; EC 1.2.7.1): FVE72_RS01370 (WP_026736958.1, 1178 aa)
- PorG, Pyruvate:ferredoxin oxidoreductase or related 2-oxoacid:ferredoxin oxidoreductase, gamma subunit (COG1014; EC 1.2.7.1): FVE72_RS01370 (WP_026736958.1, 1178 aa)
- AcoA, TPP-dependent pyruvate or acetoin dehydrogenase subunit alpha (COG1071; EC 1.2.4.1): FVE72_RS11330 (WP_006807046.1, 321 aa)
- PflD, Pyruvate-formate lyase (COG1882; EC 2.3.1.54): FVE72_RS00425 (WP_026736824.1, 801 aa), FVE72_RS03020 (WP_026737204.1, 765 aa), FVE72_RS08770 (WP_026738048.1, 743 aa), FVE72_RS09165 (WP_026738113.1, 500 aa)
Not found in this genome: PorD (COG1144), AceE (COG2609), PDC1 (COG3961)

Pathway or system: Pyruvate oxidation.
